Organism: Stutzerimonas degradans. Proteins placed by automatic annotation (unreviewed entries).

Sub-pathway: IMP from 5-formamido-1-(5-phospho-D-ribosyl)imidazole-4-carboxamide
Step 1 of 1: IMP cyclohydrolase (EC 3.5.4.10); phosphoribosylaminoimidazolecarboxamide formyltransferase (EC 2.1.2.3). Genes: purH (CXK95_18170, A0A8E2U3H6)
  IMP + H2O = 5-formamido-1-(5-phospho-D-ribosyl)imidazole-4-carboxamide [RHEA:18445]
  (6R)-10-formyltetrahydrofolate + 5-amino-1-(5-phospho-beta-D-ribosyl)imidazole-4-carboxamide = 5-formamido-1-(5-phospho-D-ribosyl)imidazole-4-carboxamide + (6S)-5,6,7,8-tetrahydrofolate [RHEA:22192]

Sub-pathway: N(1)-(5-phospho-D-ribosyl)glycinamide from 5-phospho-alpha-D-ribose 1-diphosphate
Step 1 of 2: amidophosphoribosyltransferase (EC 2.4.2.14). Genes: purF (CXK95_10425, A0A8E2QDW2)
  5-phospho-beta-D-ribosylamine + L-glutamate + diphosphate = 5-phospho-alpha-D-ribose 1-diphosphate + L-glutamine + H2O [RHEA:14905]
Step 2 of 2: phosphoribosylamine--glycine ligase (EC 6.3.4.13). Genes: purD (CXK95_18165, A0A8E2U2K4)
  5-phospho-beta-D-ribosylamine + glycine + ATP = N(1)-(5-phospho-beta-D-ribosyl)glycinamide + ADP + phosphate + H(+) [RHEA:17453]

Sub-pathway: N(2)-formyl-N(1)-(5-phospho-D-ribosyl)glycinamide from N(1)-(5-phospho-D-ribosyl)glycinamide (10-formyl THF route)
Step 1 of 1: phosphoribosylglycinamide formyltransferase 1 (EC 2.1.2.2). Genes: purN (CXK95_00630, A0A8E2U2J7)
  N(1)-(5-phospho-beta-D-ribosyl)glycinamide + (6R)-10-formyltetrahydrofolate = N(2)-formyl-N(1)-(5-phospho-beta-D-ribosyl)glycinamide + (6S)-5,6,7,8-tetrahydrofolate + H(+) [RHEA:15053]

Sub-pathway: N(2)-formyl-N(1)-(5-phospho-D-ribosyl)glycinamide from N(1)-(5-phospho-D-ribosyl)glycinamide (formate route)
Step 1 of 1: phosphoribosylglycinamide formyltransferase 2 (EC 6.3.1.21). Genes: purT (CXK95_02360, A0A8E2QHH2)
  N(1)-(5-phospho-beta-D-ribosyl)glycinamide + formate + ATP = N(2)-formyl-N(1)-(5-phospho-beta-D-ribosyl)glycinamide + ADP + phosphate + H(+) [RHEA:24829]

Sub-pathway: 5-amino-1-(5-phospho-D-ribosyl)imidazole from N(2)-formyl-N(1)-(5-phospho-D-ribosyl)glycinamide
Step 1 of 2: phosphoribosylformylglycinamidine synthase (EC 6.3.5.3). Genes: purL (CXK95_02390, A0A8E2U2G8)
  N(2)-formyl-N(1)-(5-phospho-beta-D-ribosyl)glycinamide + L-glutamine + ATP + H2O = 2-formamido-N(1)-(5-O-phospho-beta-D-ribosyl)acetamidine + L-glutamate + ADP + phosphate + H(+) [RHEA:17129]
Step 2 of 2: phosphoribosylformylglycinamidine cyclo-ligase (EC 6.3.3.1). Genes: purM (CXK95_00625, A0A8E2U2D2)
  2-formamido-N(1)-(5-O-phospho-beta-D-ribosyl)acetamidine + ATP = 5-amino-1-(5-phospho-beta-D-ribosyl)imidazole + ADP + phosphate + H(+) [RHEA:23032]

Sub-pathway: 5-amino-1-(5-phospho-D-ribosyl)imidazole-4-carboxylate from 5-amino-1-(5-phospho-D-ribosyl)imidazole (N5-CAIR route)
Step 1 of 2: 5-(carboxyamino)imidazole ribonucleotide synthase (EC 6.3.4.18). Genes: purK (CXK95_14980, A0A8E2U0W9)
  5-amino-1-(5-phospho-beta-D-ribosyl)imidazole + hydrogencarbonate + ATP = 5-carboxyamino-1-(5-phospho-D-ribosyl)imidazole + ADP + phosphate + 2 H(+) [RHEA:19317]
Step 2 of 2: 5-(carboxyamino)imidazole ribonucleotide mutase (EC 5.4.99.18). Genes: purE (CXK95_14985, A0A8E2U0X4)
  5-carboxyamino-1-(5-phospho-D-ribosyl)imidazole + H(+) = 5-amino-1-(5-phospho-D-ribosyl)imidazole-4-carboxylate [RHEA:13193]

Sub-pathway: 5-amino-1-(5-phospho-D-ribosyl)imidazole-4-carboxamide from 5-amino-1-(5-phospho-D-ribosyl)imidazole-4-carboxylate
Step 1 of 2: phosphoribosylaminoimidazolesuccinocarboxamide synthase (EC 6.3.2.6). Genes: purC (CXK95_11860, A0A8E2U4A2)
  5-amino-1-(5-phospho-D-ribosyl)imidazole-4-carboxylate + L-aspartate + ATP = (2S)-2-[5-amino-1-(5-phospho-beta-D-ribosyl)imidazole-4-carboxamido]succinate + ADP + phosphate + 2 H(+) [RHEA:22628]
Step 2 of 2: adenylosuccinate lyase (EC 4.3.2.2). Genes: CXK95_10995 (A0A8E2QDS2)
  (2S)-2-[5-amino-1-(5-phospho-beta-D-ribosyl)imidazole-4-carboxamido]succinate = 5-amino-1-(5-phospho-beta-D-ribosyl)imidazole-4-carboxamide + fumarate [RHEA:23920]
  N(6)-(1,2-dicarboxyethyl)-AMP = fumarate + AMP [RHEA:16853]

Sub-pathway: formate from 10-formyl-5,6,7,8-tetrahydrofolate
Step 1 of 1: formyltetrahydrofolate deformylase (EC 3.5.1.10). Genes: purU (CXK95_02485, A0A8E2U5Z3)
  (6R)-10-formyltetrahydrofolate + H2O = (6S)-5,6,7,8-tetrahydrofolate + formate + H(+) [RHEA:19833]

Pathway: IMP biosynthesis via de novo pathway (purine metabolism) in Stutzerimonas degradans.
